D-Amino acid metabolism - Streptococcus viridans
KEGG pathway svf00470
Organism: Streptococcus viridans (Prokaryotes > Bacteria > Bacilli > Streptococcus)
Projected from a reference pathway through KEGG orthologs, so not all of it need apply to this organism.
Class: Metabolism > Metabolism of other amino acids

## Reactions
  L-Alanine <=> D-Alanine (R00401, EC 5.1.1.1). Catalysed by alanine racemase: ala (NCTC3166_01606).
  D-Alanine => D-Alanyl-D-alanine. ATP + 2 D-Alanine <=> ADP + Orthophosphate + D-Alanyl-D-alanine (R01150, EC 6.3.2.4). Catalysed by D-alanine-D-alanine ligase: ddlA (NCTC3166_00674).
  D-Alanine => O-D-Alanyl-poly(ribitol phosphate). ATP + D-Alanine + Poly(ribitol phosphate) <=> AMP + Diphosphate + O-D-Alanyl-poly(ribitol phosphate) (R02718, EC 6.1.1.13). Catalysed by D-alanine--poly(phosphoribitol) ligase subunit 1: dltA (NCTC3166_01931); D-alanine--poly(phosphoribitol) ligase subunit 2: dltC (NCTC3166_01929).
  D-Glutamate => UDP-N-acetylmuramoyl-L-alanyl-D-glutamate. ATP + UDP-N-acetylmuramoyl-L-alanine + D-Glutamate <=> ADP + Orthophosphate + UDP-N-acetylmuramoyl-L-alanyl-D-glutamate (R02783, EC 6.3.2.9). Catalysed by UDP-N-acetylmuramoylalanine--D-glutamate ligase: murD (NCTC3166_00585).
  L-Glutamate <=> D-Glutamate (R00260, EC 5.1.1.3). Catalysed by glutamate racemase: murI (NCTC3166_01527).
  meso-2,6-Diaminoheptanedioate => L-Lysine. meso-2,6-Diaminoheptanedioate <=> L-Lysine + CO2 (R00451, EC 4.1.1.20). Catalysed by diaminopimelate decarboxylase: lysA (NCTC3166_01529).
